# Lysosome - Anopheles merus
KEGG pathway amer04142
Organism: Anopheles merus (Eukaryotes > Animals > Insects > Diptera)
The steps and any description are KEGG's general ones. This genome's genes are matched to them by orthology.
Only part of this genome's gene assignments is listed here.
Class: Cellular Processes > Transport and catabolism

[Genes]
* fab1 (121591993): 1-phosphatidylinositol-3-phosphate 5-kinase [K00921; EC 2.7.1.150]
* 121588717: lipase 3-like [K01052; EC 3.1.1.13]
* 121590587: lipase 1-like [K01052; EC 3.1.1.13]
* Ids (121591776): iduronate 2-sulfatase [K01136; EC 3.1.6.13]
* 121593697: N-acetylglucosamine-6-sulfatase [K01137; EC 3.1.6.14]
* 121602879: LOW QUALITY PROTEIN: deoxyribonuclease-2-alpha-like [K01158; EC 3.1.22.1]
* beta-Man (121596494): beta-mannosidase [K01192; EC 3.2.1.25]
* 121598739: beta-glucuronidase [K01195; EC 3.2.1.31]
* 121600342: hyaluronoglucosaminidase [K01197; EC 3.2.1.35]
* 121587954: glucosylceramidase [K01201; EC 3.2.1.45]
* 121597641: LOW QUALITY PROTEIN: alpha-N-acetylgalactosaminidase-like [K01204; EC 3.2.1.49]
* Naglu (121599134): alpha-N-acetylglucosaminidase [K01205; EC 3.2.1.50]
* Fuca (121593139): alpha-L-fucosidase [K01206; EC 3.2.1.51]
* 121599937: L-iduronidase [K01217; EC 3.2.1.76]
* CtsB (121587685): cathepsin B [K01363; EC 3.4.22.1]
* 121588528: cathepsin B-like [K01363; EC 3.4.22.1]
* 121600337: cathepsin L [K01365; EC 3.4.22.15]
* 121590753: cathepsin D [K01379; EC 3.4.23.5]
* 121600211: N4-(beta-N-acetylglucosaminyl)-L-asparaginase [K01444; EC 3.5.1.26]
* Sgsh (121588562): N-sulfoglucosamine sulfohydrolase [K01565; EC 3.10.1.1]
* VhaSFD (121595727): V-type H+-transporting ATPase subunit H [K02144]
* 121603577: V-type H+-transporting ATPase subunit A [K02145; EC 7.1.2.2]
* Vha55 (121603600): V-type H+-transporting ATPase subunit B [K02147]
* Vha44 (121592769): V-type H+-transporting ATPase subunit C [K02148]
* Vha26 (121590805): V-type H+-transporting ATPase subunit E [K02150]
* Vha14-1 (121587809): V-type H+-transporting ATPase subunit F [K02151]
* 121588076: V-type H+-transporting ATPase subunit e [K02153]
* Vha16-1 (121598357): V-type H+-transporting ATPase 16kDa proteolipid subunit [K02155]
* 121597796: V-type H+-transporting ATPase 21kDa proteolipid subunit [K03661]
* Chc (121587702): clathrin heavy chain [K04646]
* 121592952: mucolipin 3 [K04994]
* ClC-b (121591426): chloride channel 7 [K05016]
* 121602336: LOW QUALITY PROTEIN: phospholipase A2 group XV-like [K06129; EC 3.1.1.5]
* 121591365: 23 kDa integral membrane protein-like isoform X1 [K06497]
* 121595474: lysosomal-associated membrane protein 1/2 [K06528]
* Lerp (121595097): cation-independent mannose-6-phosphate receptor [K06564]
* Tor (121596870): serine/threonine-protein kinase mTOR [K07203; EC 2.7.11.1]
* raptor (121596212): regulatory associated protein of mTOR [K07204]
* Rab7 (121590027): ras-related protein Rab-7a [K07897; EC 3.6.5.2]
* Arl8 (121588275): ADP-ribosylation factor-like protein 8 [K07955]
* Gnptab (121599140): UDP-N-acetylglucosamine-lysosomal-enzyme [K08239; EC 2.7.8.17]
* Lst8 (121596312): target of rapamycin complex subunit LST8 [K08266]
* Blos4 (121594657): biogenesis of lysosome-related organelles complex 1 subunit 4 [K08366]
* Syx17 (121593511): syntaxin 17 [K08491]
* 121599046: synaptosomal-associated protein 29 [K08509]
* Vamp7 (121593839): vesicle-associated membrane protein 7 [K08515]
* Hgsnat (121592597): heparan-alpha-glucosaminide N-acetyltransferase [K10532; EC 2.3.1.78]
* AP-2alpha (121595454): AP-2 complex subunit alpha [K11824]
* AP-2mu (121593847): AP-2 complex subunit mu-1 [K11826]
* AP-2sigma (121589355): AP-2 complex subunit sigma-1 [K11827]
* Picot (121598656): MFS transporter, ACS family, solute carrier family 17 (sodium-dependent inorganic phosphate cotransporter), member 5 [K12301]
* 121591054: beta-galactosidase [K12309; EC 3.2.1.23]
* 121598055: lysosomal alpha-mannosidase-like [K12311; EC 3.2.1.24]
* 121589903: lysosomal alpha-glucosidase [K12316; EC 3.2.1.20]
* 121597263: beta-hexosaminidase subunit beta-like [K12373; EC 3.2.1.52]
* Hexo2 (121603653): chitooligosaccharidolytic beta-N-acetylglucosaminidase isoform X1 [K12373; EC 3.2.1.52]
* Sap-r (121596740): saposin [K12382]
* Cln3 (121589654): battenin [K12389]
* AP-1-2beta (121588284): AP-1 complex subunit beta-1 [K12392]
* AP-1mu (121599954): AP-1 complex subunit mu [K12393]
* AP-1sigma (121588421): AP-1 complex subunit sigma 1/2 [K12394]
* garnet (121590399): AP-3 complex subunit delta [K12396]
* rb (121587703): AP-3 complex subunit beta [K12397]
* or (121594849): AP-3 complex subunit sigma [K12399]
* Gga (121599955): ADP-ribosylation factor-binding protein GGA [K12404]
* 121589070: uncharacterized protein LOC121589070 [K13443]
* Npc2b (121589909): ecdysteroid-regulated 16 kDa protein [K13443]
* 121598373: MD-2-related lipid-recognition protein-like [K13443]
* 121590413: formylglycine-generating enzyme [K13444; EC 1.8.3.7]
* 121595870: proton-coupled amino acid transporter-like protein pathetic isoform X1 [K14209]
* Acph-1 (121590642): prostatic acid phosphatase [K14410; EC 3.1.3.2]
* RagA-B (121588775): Ras-related GTP-binding protein A/B [K16185]
* Lamtor5 (121589770): ragulator complex protein LAMTOR5 [K16344]
* Blos2 (121592591): biogenesis of lysosome-related organelles complex 1 subunit 2 [K16750]
* Vps26 (121591566): vacuolar protein sorting-associated protein 26A/B [K18466]
* Vps29 (121588522): vacuolar protein sorting-associated protein 29 [K18467]
* Vps35 (121592876): vacuolar protein sorting-associated protein 35 [K18468]
* 121596222: spatacsin [K19026]
* Sptz (121592491): zinc finger FYVE domain-containing protein 26 [K19027]
* Vps13 (121591689): vacuolar protein sorting-associated protein 13A/C [K19525]
* Snapin (121596146): SNARE-associated protein Snapin [K20002]
* 121592502: oxysterol-binding protein-related protein 1/2 [K20174]
* Vps11 (121588879): vacuolar protein sorting-associated protein 11 [K20179]
* Vps16A (121595546): vacuolar protein sorting-associated protein 16 [K20180]
* dor (121594595): vacuolar protein sorting-associated protein 18 [K20181]
* car (121589959): vacuolar protein sorting-associated protein 33A [K20182]
* Vps39 (121588424): Vam6/Vps39-like protein vacuolar protein sorting-associated protein 39 [K20183]
* 121595588: vacuolar protein sorting-associated protein 41 [K20184]
* Blos1 (121589179): biogenesis of lysosome-related organelles complex 1 subunit 1 [K20185]
* Lamtor1 (121599817): ragulator complex protein LAMTOR1 [K20397]
* Lamtor2 (121591527): ragulator complex protein LAMTOR2 [K20398]
* Lamtor4 (121591450): ragulator complex protein LAMTOR4 [K20399]
* Tti1 (121589055): TELO2-interacting protein 1 homolog isoform X1 [K20403]
* Osbp (121598660): oxysterol-binding protein 1 [K20456]
* 121591870: KxDL motif-containing protein 1 [K20818]
* 121602711: BLOC-1-related complex subunit 5-like [K20819]
* BORCS7 (121599209): BLOC-1 related complex subunit 7 [K20821]
* 121596606: BLOC-1 related complex subunit 8 [K20822]
* 121601643: protein Malvolio-like [K21398]
* 121601650: protein Malvolio-like [K21398]
* FIG4 (121603400): phosphatidylinositol 3,5-bisphosphate 5-phosphatase [K22913; EC 3.1.3.-]
* 121596946: osteopetrosis-associated transmembrane protein 1 (chloride channel 7 beta subunit) [K23863]
* Rbcn-3A (121600495): rabconnectin-3a [K24155]
* rogdi (121592829): protein rogdi [K24628]
* Rbcn-3B (121595400): rabconnectin-3b [K24738]
* mtd (121588695): nuclear receptor coactivator 7 [K25442]
* anchor (121592590): lysosomal cholesterol signaling protein [K28455]
